MapMan bin: Protein biosynthesis > organelle machinery > peptide deformylation
Species: Miscanthus sinensis
Database: MapMan bin assignment (PLAZA 5.0)
Identifier: 17.7.6
Parent bin: Protein biosynthesis > organelle machinery
Child terms with annotated genes: Protein biosynthesis > organelle machinery > peptide deformylation > formylmethionine deformylase (PDF) (2)

Protein biosynthesis > organelle machinery > peptide deformylation > formylmethionine deformylase (PDF) (2):
- Misin06G211500
- MisinT208100
